Pathway: Sulfur relay system - Chlamydia buteonis
KEGG pathway cbue04122
Organism: Chlamydia buteonis (Prokaryotes > Bacteria > Chlamydiota > Chlamydia)
Derived from the reference map by orthology, which does not show that the pathway is active here.
Class: Genetic Information Processing > Folding, sorting and degradation

Ubiquitin and ubiquitin-like proteins (Ubls) are signalling messengers that control many cellular functions, such as cell proliferation, apoptosis, and DNA repair. It is suggested that Ub-protein modification evolved from prokaryotic sulfurtransfer systems. Molybdenum cofactor (Moco) and thiamin are sulfur-containing cofactors whose biosynthesis includes a key sulfur transfer step that uses unique sulfur carrier proteins, MoaD and ThiS. Ubiquitin, MoaD, and ThiS are all structurally related proteins whose C-termini are activated through adenylation by homologous E1-like enzymes. s2T biosynthesis may share similar chemistry with Moco and thiamin synthesis. In Saccharomyces cerevisiae, Urm1 and Uba4 function as part of a ubl protein conjugation system, though they have sequence homology to bacterial sulfur-transfer enzymes and the ability to function in sulfur transfer.

## Genes
- HBN95_01025: aminotransferase class V-fold PLP-dependent enzyme [K04487; EC 2.8.1.7]
- HBN95_03505: cysteine desulfurase [K04487; EC 2.8.1.7]
- mnmA (HBN95_03735): tRNA 2-thiouridine(34) synthase MnmA [K00566; EC 2.8.1.13]
